# Solute transport > carrier-mediated transport > MFS superfamily > iron-regulated metal cation transporter (FPN)

Organism: Zea mays
Source: MapMan bin assignment (MapMan store resource 537)

Genes assigned to this bin (3):
- LOC100381783 (Solute carrier family 40 member 3 chloroplastic)
- LOC100502428 (Putative ferroportin-domain family protein)
- LOC103635927 (Solute carrier family 40 member 3 chloroplastic pseudogene)

Identifier: 24.2.2.13
Parent bin: Solute transport > carrier-mediated transport > MFS superfamily
